Lelliottia_amnigena_S3_bc3_testmultiplegenomes (TheMEMOLab/SalmonMicrobialGenomeAtlas_SMGA): Ascorbate and aldarate metabolism
Organism: Lelliottia amnigena
5 reactions and 3 genes.
The model file names no subsystems; reactions are grouped by the subsystem or pathway that their identifiers have in BiGG, VMH, KEGG or MetaCyc, so a group may be only a fragment of its pathway.

- D-Glucarate → H2O + 5-Dehydro-4-deoxy-D-glucarate in the cytosol. D Glucarate hydro lyase (EC 4.2.1.40), encoded by Lelliottia_amnigena_S3_bc3__testmultiplegenomes.RAST.CDS.1511.
- 5-Dehydro-4-deoxy-D-glucarate ⇌ Pyruvate + 2-Hydroxy-3-oxopropanoate in the cytosol. 5 Dehydro 4 deoxy D glucarate tartronate semialdehyde lyase (EC 4.1.2.20), encoded by Lelliottia_amnigena_S3_bc3__testmultiplegenomes.RAST.CDS.1867.
- Pyruvate + 2-Hydroxy-3-oxopropanoate ⇌ 2dh3dglc in the cytosol. R03277 (EC 4.1.2.20), encoded by Lelliottia_amnigena_S3_bc3__testmultiplegenomes.RAST.CDS.1867.
- D Galactarate → H2O + 5-Dehydro-4-deoxy-D-glucarate in the cytosol. galactarate hydro lyase 5 dehydro 4 deoxy D glucarate forming (EC 4.2.1.42), encoded by Lelliottia_amnigena_S3_bc3__testmultiplegenomes.RAST.CDS.1870.
- D-Glucarate → H2O + 2dh3dglc in the cytosol. D glucarate hydro lyase (EC 4.2.1.40), encoded by Lelliottia_amnigena_S3_bc3__testmultiplegenomes.RAST.CDS.1511.